One subsystem of EMBL GEMs Streptomyces turgidiscabies Car8, a genome-scale metabolic model of Streptomyces turgidiscabies Car8: 16 reactions and 20 genes.
The model file names no subsystems; reactions are grouped by the subsystem or pathway that their identifiers have in BiGG, VMH, KEGG or MetaCyc, so a group may be only a fragment of its pathway.

reaction | equation | compartment | EC | gene rule | PMID
Allantoate amidinohydrolase  reversible | Allantoate + H2O ⇌ (-)-Ureidoglycolate + Urea | cytosol | 3.5.3.4 | alc or PV735_RS12450 | -
Phosphoribosylpyrophosphate synthetase | ATP + Alpha-D-Ribose 5-phosphate ⇌ AMP + H+ + 5-Phospho-alpha-D-ribose 1-diphosphate | cytosol | 2.7.6.1 | PV735_RS12145 | -
ATP phosphoribosyltransferase | ATP + 5-Phospho-alpha-D-ribose 1-diphosphate → Diphosphate + 1-(5-Phosphoribosyl)-ATP | cytosol | 2.4.2.17 | hisG | -
Phosphoribosyl-ATP pyrophosphatase | H2O + 1-(5-Phosphoribosyl)-ATP → H+ + Diphosphate + 1-(5-Phosphoribosyl)-AMP | cytosol | 3.6.1.31 | PV735_RS14915 | -
Phosphoribosyl-AMP cyclohydrolase | H2O + 1-(5-Phosphoribosyl)-AMP → 1-(5-Phosphoribosyl)-5-[(5-phosphoribosylamino)methylideneamino]imidazole-4-carboxamide | cytosol | 3.5.4.19 | hisI | -
1-(5-phosphoribosyl)-5-[(5-phosphoribosylamino)methylideneamino)imidazole-4-carboxamide isomerase | 1-(5-Phosphoribosyl)-5-[(5-phosphoribosylamino)methylideneamino]imidazole-4-carboxamide ⇌ 5-[(5-phospho-1-deoxyribulos-1-ylamino)methylideneamino]-1-(5-phosphoribosyl)imidazole-4-carboxamide | cytosol | 5.3.1.16 | priA | -
Imidazole-glycerol-3-phosphate synthase | L-Glutamine + 5-[(5-phospho-1-deoxyribulos-1-ylamino)methylideneamino]-1-(5-phosphoribosyl)imidazole-4-carboxamide → 5-Amino-1-(5-Phospho-D-ribosyl)imidazole-4-carboxamide + D-erythro-1-(Imidazol-4-yl)glycerol 3-phosphate + L-Glutamate + H+ | cytosol | 4.1.3.- | hisF | -
Imidazoleglycerol-phosphate dehydratase | D-erythro-1-(Imidazol-4-yl)glycerol 3-phosphate → H2O + 3-(Imidazol-4-yl)-2-oxopropyl phosphate | cytosol | 4.2.1.19 | hisB | -
Histidinol-phosphate transaminase | L-Glutamate + 3-(Imidazol-4-yl)-2-oxopropyl phosphate → 2-Oxoglutarate + L-Histidinol phosphate | cytosol | 2.6.1.9 | hisC or PV735_RS32820 or cobC | -
Histidinol-phosphatase | H2O + L-Histidinol phosphate → L-Histidinol + Phosphate | cytosol | 3.1.3.15 | PV735_RS00480 | -
Histidinol dehydrogenase | H2O + L-Histidinol + 2 NAD+ → 3 H+ + L-Histidine + 2 NADH | cytosol | 1.1.1.23 | hisD or PV735_RS36250 | -
Histidase r | L-Histidine → Ammonium + Urocanate | cytosol | 4.3.1.3 | hutH or PV735_RS27155 | -
Urocanase | H2O + Urocanate → 4-Imidazolone-5-propanoate | cytosol | 4.2.1.49 | hutU | -
Imidazolonepropionase | H2O + 4-Imidazolone-5-propanoate → H+ + N-Formimidoyl-L-glutamate | cytosol | 3.5.2.7 | hutI | -
FORGLUIH | 2 H+ + H2O + N-Formimidoyl-L-glutamate → Ammonia + N-Formyl-L-glutamate | cytosol | 3.5.3.13 | PV735_RS12455 | -
N-Formyl-L-glutamate amidohydrolase | H2O + N-Formyl-L-glutamate → Formate + L-Glutamate + 2 H+ | cytosol | 3.5.1.68 | - | -

Genes: alc, PV735_RS12450, hisG, PV735_RS12455, hutH, PV735_RS27155, hisD, PV735_RS36250, PV735_RS00480, hisC, PV735_RS32820, cobC, hisF, hisB, hutI, hisI, PV735_RS14915, priA, PV735_RS12145, hutU

Subsystem: Histidine metabolism